Organism: Longilinea arvoryzae. Proteins placed by automatic annotation (unreviewed entries).

Sub-pathway: S-adenosyl-L-methionine from L-methionine
Step 1 of 1: methionine adenosyltransferase (EC 2.5.1.6). Genes: metK (LARV_03338, A0A0S7BNF7)
  L-methionine + ATP + H2O = S-adenosyl-L-methionine + phosphate + diphosphate [RHEA:21080]

Pathway: S-adenosyl-L-methionine biosynthesis (amino-acid biosynthesis) in Longilinea arvoryzae.
